Organism: Acidiplasma sp., genome GCF_031201125.1 (Thermoplasmatota); 7 of 46 orthologous groups of one pathway present.

- Cas3, CRISPR-Cas type I system-associated endonuclease/helicase Cas3 (COG1203): RE470_RS01200 (WP_048101311.1, 599 aa)
- Cas2, CRISPR/Cas system-associated endoribonuclease Cas2 (COG1343): RE470_RS01215 (WP_048101314.1, 86 aa)
- Cas4, CRISPR/Cas system-associated exonuclease Cas4, RecB family (COG1468): RE470_RS01205 (WP_162200857.1, 170 aa)
- Cas1, CRISPR-Cas system-associated integrase Cas1 (COG1518): RE470_RS01210 (WP_162200856.1, 319 aa)
- Cas6, CRISPR/Cas system endoribonuclease Cas6, RAMP superfamily (COG1583): RE470_RS01180 (WP_048101307.1, 236 aa)
- Csa3, CRISPR-associated protein Csa3, CARF domain (COG3415): RE470_RS04330 (WP_048100795.1, 106 aa)
- Csc2gr7, CRISPR-Cas system type I-D effector complex subunit Csc2, RAMP superfamily Cas7 group (COG5948): RE470_RS01190 (WP_231563404.1, 303 aa)
Not found in this genome: Csm5 (COG1332), Cmr4 (COG1336), Csm3 (COG1337), Cas10 (COG1353), Cmr1 (COG1367), Csm2 (COG1421), Csx1 (COG1517), Csm4 (COG1567), Cmr6 (COG1604), Cas5 (COG1688), Cmr3 (COG1769), Cas7 (COG1857), Cas3 (COG2254), Cmr5 (COG3337), Cas9 (COG3513), Cas7 (COG3649), Csm6 (COG4006), Cas4 (COG4343), Cas6a (COG5551), Cas10d (COG5930), Cas12a (COG5931), Cas3f (COG5932), Cas5f (COG5933), Cas6e (COG5934), Cas6f (COG5935), Cas7f (COG5936), Cas8a4 (COG5937), Cas8b1 (COG5938), Cas8b2 (COG5939), Cas8b3 (COG5940), Cas8c (COG5941), Cas8e (COG5942), Cas8f (COG5943), Cas8g1 (COG5944), Csb1gr7 (COG5945), Csb5gr5 (COG5946), Csc1gr5 (COG5947), Cse2gr11 (COG5949), Csx10gr5 (COG5950)

Pathway or system: CRISPR-Cas system.
